tyrosine degradation I

Organism: Olea europaea
Source: Plant Reactome R-OEU-1119506

Inferred computationally, by protein orthology, from the curated rice pathway; names of forms and residue numbers follow that pathway's proteins.

Parent pathway: Amino acid catabolism

Steps, following the curated links (steps without a link are placed after those that make their inputs):

Step 1: Tyrosine aminotransferase
Equation: L-Tyr + 2OG -> L-Glu + HPP
Takes place in: cytosol
Catalyst: Homologues of aminotransferase / tyrosine transaminase, L-tyrosine:2-oxoglutarate transaminase activity (EC 2.6.1.5)
Where:
  L-Tyr = L-tyrosine zwitterion
  2OG = 2-oxoglutarate(2-)
  L-Glu = L-glutamate(1-)
  HPP = 3-(4-hydroxyphenyl)pyruvate
  Homologues of aminotransferase / tyrosine transaminase = any of OE9A002845, OE9A028748, OE9A090902, OE9A093379, OE9A108364
Next: step 2

Step 2: Conversion of HPP to HGTA
Equation: HPP + O2 -> CO2 + HGTA
Takes place in: cytosol
Catalyst: OE9A082373, 4-hydroxyphenylpyruvate dioxygenase activity (EC 1.13.11.27)
Where:
  HGTA = homogentisate
Next: step 3
Leads on, in another pathway, to: Conversion of HGTA to MPBQ (in Vitamin E biosynthesis)

Step 3: Homogentisate 1,2-dioxygenase
Equation: O2 + HGTA -> 4MAA
Takes place in: cytosol
Catalyst: OE9A078624, homogentisate 1,2-dioxygenase activity (EC 1.13.11.5)
Where:
  4MAA = 4-maleylacetoacetate
Next: step 4

Step 4: Maleylacetoacetate isomerase
Equation: 4MAA -> 4FAA
Takes place in: cytosol
Catalyst: Homologues of glutathione S-transferase / maleylacetoacetate isomerase, maleylacetoacetate isomerase activity (EC 5.2.1.2)
Where:
  4FAA = 4-fumarylacetoacetate(2-)
  Homologues of glutathione S-transferase / maleylacetoacetate isomerase = any of OE9A114786, OE9A077467, OE9A064819, OE9A078645
Next: step 5

Step 5: Fumarylacetoacetase
Equation: H2O + 4FAA -> fumarate + ACA
Takes place in: mitochondrion
Catalyst: fumarylacetoacetase, fumarylacetoacetase activity (EC 3.7.1.2)
Where:
  fumarate = fumaric acid
  ACA = acetoacetic acid
  fumarylacetoacetase = any of OE9A046022, OE9A071024

Step 6: Tyrosine aminotransferase
Equation: L-Tyr [plastid] + 2OG [plastid stroma] -> L-Glu [plastid stroma] + p-hydroxyphenylpyruvate [plastid]
Catalyst: Homologues of transaminase / tyrosine transaminase [plastid], L-tyrosine:2-oxoglutarate transaminase activity (EC 2.6.1.5)
Where:
  p-hydroxyphenylpyruvate = 4-hydroxyphenylpyruvic acid
  Homologues of transaminase / tyrosine transaminase = any of OE9A105406, OE9A070230, OE9A080609

Members (16): OE9A002845, OE9A028748, OE9A046022, OE9A064819, OE9A070230, OE9A071024, OE9A077467, OE9A078624, OE9A078645, OE9A080609, OE9A082373, OE9A090902, OE9A093379, OE9A105406, OE9A108364, OE9A114786